FMN biosynthesis in Lactonifactor longoviformis DSM 17459

Class: Cofactor biosynthesis. Proteins placed by automatic annotation (unreviewed entries).

Sub-pathway: FMN from riboflavin (ATP route)
Step 1 of 1: riboflavin kinase (EC 2.7.1.26); FAD synthase (EC 2.7.7.2). Genes: SAMN02745158_01326 (A0A1M4VPE2)
  riboflavin + ATP = FMN + ADP + H(+) [RHEA:14357]
  FMN + ATP + H(+) = FAD + diphosphate [RHEA:17237]
